Organism: Marchantia polymorpha
Source: MapMan bin assignment (MapMan store resource 538)

Genes assigned to this bin (2):
- mapoly0015s0142
- mapoly0043s0116

MapMan bin: RNA processing > RNA homeostasis > secretory ribonuclease activities > T2-type RNase (RNS)
Identifier: 16.4.8.1
Parent bin: RNA processing > RNA homeostasis > secretory ribonuclease activities
